Pathway: Biosynthesis of unsaturated fatty acids - Cololabis saira (Pacific saury)
KEGG pathway csai01040
Organism: Cololabis saira (Pacific saury) (Eukaryotes > Animals > Fishes > other Teleostei)
Derived from the reference map by orthology, which does not show that the pathway is active here.
Class: Metabolism > Lipid metabolism

beta-Oxidation, peroxisome, VLCFA (module M00861, complete in this genome):
(1) (6Z,9Z,12Z,15Z,18Z,21Z)-Tetracosahexaenoyl-CoA => (2E,6Z,9Z,12Z,15Z,18Z,21Z)-Tetracosaheptaenoyl-CoA. (6Z,9Z,12Z,15Z,18Z,21Z)-Tetracosahexaenoyl-CoA + Oxygen <=> (2E,6Z,9Z,12Z,15Z,18Z,21Z)-Tetracosaheptaenoyl-CoA + Hydrogen peroxide (R07934, EC 1.3.3.6). Catalysed by acyl-CoA oxidase: 133419974, acox3 (133420373), 133448586, 133449824.
(2) (2E,6Z,9Z,12Z,15Z,18Z,21Z)-Tetracosaheptaenoyl-CoA => (3R,6Z,9Z,12Z,15Z,18Z,21Z)-3-Hydroxytetracosahexaenoyl-CoA. (3R,6Z,9Z,12Z,15Z,18Z,21Z)-3-Hydroxytetracosahexaenoyl-CoA <=> (2E,6Z,9Z,12Z,15Z,18Z,21Z)-Tetracosaheptaenoyl-CoA + H2O (R07935, EC 4.2.1.119). Catalysed by (3R)-3-hydroxyacyl-CoA dehydrogenase / 3a,7a,12a-trihydroxy-5b-cholest-24-enoyl-CoA hydratase / enoyl-CoA hydratase 2: hsd17b4 (133450638).
(3) (3R,6Z,9Z,12Z,15Z,18Z,21Z)-3-Hydroxytetracosahexaenoyl-CoA => (6Z,9Z,12Z,15Z,18Z,21Z)-3-Oxotetracosahexaenoyl-CoA. (3R,6Z,9Z,12Z,15Z,18Z,21Z)-3-Hydroxytetracosahexaenoyl-CoA + NAD+ <=> (6Z,9Z,12Z,15Z,18Z,21Z)-3-Oxotetracosahexaenoyl-CoA + NADH + H+ (R07936, EC 1.1.1.-). Catalysed by (3R)-3-hydroxyacyl-CoA dehydrogenase / 3a,7a,12a-trihydroxy-5b-cholest-24-enoyl-CoA hydratase / enoyl-CoA hydratase 2: hsd17b4.
(4) (6Z,9Z,12Z,15Z,18Z,21Z)-3-Oxotetracosahexaenoyl-CoA => (4Z,7Z,10Z,13Z,16Z,19Z)-Docosahexaenoyl-CoA. (4Z,7Z,10Z,13Z,16Z,19Z)-Docosahexaenoyl-CoA + Acetyl-CoA <=> CoA + (6Z,9Z,12Z,15Z,18Z,21Z)-3-Oxotetracosahexaenoyl-CoA (R07937, EC 2.3.1.16, 2.3.1.176). Catalysed by acetyl-CoA acyltransferase 1: acaa1 (133446073); sterol carrier protein 2: scp2a (133452105).
(5) New starting compound: (6Z,9Z,12Z,15Z,18Z)-Tetracosapentaenoyl-CoA => (2E,6Z,9Z,12Z,15Z,18Z)-Tetracosahexaenoyl-CoA. (6Z,9Z,12Z,15Z,18Z)-Tetracosapentaenoyl-CoA + Oxygen <=> (2E,6Z,9Z,12Z,15Z,18Z)-Tetracosahexaenoyl-CoA + Hydrogen peroxide (R07950, EC 1.3.3.6). Catalysed by acyl-CoA oxidase: 133419974, acox3, 133448586, 133449824.
(6) (2E,6Z,9Z,12Z,15Z,18Z)-Tetracosahexaenoyl-CoA => (3R,6Z,9Z,12Z,15Z,18Z)-3-Hydroxytetracosapentaenoyl-CoA. (3R,6Z,9Z,12Z,15Z,18Z)-3-Hydroxytetracosapentaenoyl-CoA <=> (2E,6Z,9Z,12Z,15Z,18Z)-Tetracosahexaenoyl-CoA + H2O (R07951, EC 4.2.1.119). Catalysed by (3R)-3-hydroxyacyl-CoA dehydrogenase / 3a,7a,12a-trihydroxy-5b-cholest-24-enoyl-CoA hydratase / enoyl-CoA hydratase 2: hsd17b4.
(7) (3R,6Z,9Z,12Z,15Z,18Z)-3-Hydroxytetracosapentaenoyl-CoA => (6Z,9Z,12Z,15Z,18Z)-3-Oxotetracosapentaenoyl-CoA. (3R,6Z,9Z,12Z,15Z,18Z)-3-Hydroxytetracosapentaenoyl-CoA + NAD+ <=> (6Z,9Z,12Z,15Z,18Z)-3-Oxotetracosapentaenoyl-CoA + NADH + H+ (R07952, EC 1.1.1.-). Catalysed by (3R)-3-hydroxyacyl-CoA dehydrogenase / 3a,7a,12a-trihydroxy-5b-cholest-24-enoyl-CoA hydratase / enoyl-CoA hydratase 2: hsd17b4.
(8) (6Z,9Z,12Z,15Z,18Z)-3-Oxotetracosapentaenoyl-CoA => (4Z,7Z,10Z,13Z,16Z)-Docosapentaenoyl-CoA. (4Z,7Z,10Z,13Z,16Z)-Docosapentaenoyl-CoA + Acetyl-CoA <=> CoA + (6Z,9Z,12Z,15Z,18Z)-3-Oxotetracosapentaenoyl-CoA (R07953, EC 2.3.1.16, 2.3.1.176). Catalysed by acetyl-CoA acyltransferase 1: acaa1; sterol carrier protein 2: scp2a.

Further reactions:
(4Z,7Z,10Z,13Z,16Z,19Z)-Docosahexaenoyl-CoA => (4Z,7Z,10Z,13Z,16Z,19Z)-Docosahexaenoic acid. (4Z,7Z,10Z,13Z,16Z,19Z)-Docosahexaenoyl-CoA + H2O <=> CoA + (4Z,7Z,10Z,13Z,16Z,19Z)-Docosahexaenoic acid (R08180, EC 3.1.2.2). Catalysed by acyl-coenzyme A thioesterase 1/2/4: 133452500.
Palmitoyl-CoA => Hexadecanoic acid. Palmitoyl-CoA + H2O <=> CoA + Hexadecanoic acid (R01274, EC 3.1.2.2). Catalysed by acyl-coenzyme A thioesterase 1/2/4: 133452500; acyl-coenzyme A thioesterase 7: acot7 (133456521).
3-Oxostearoyl-CoA + NADPH + H+ => NADP+ + 3-Hydroxyoctadecanoyl-CoA. 3-Oxostearoyl-CoA + NADPH + H+ <=> 3-Hydroxyoctadecanoyl-CoA + NADP+ (R07759, EC 1.1.1.330). Catalysed by 17beta-estradiol 17-dehydrogenase / very-long-chain 3-oxoacyl-CoA reductase: 133444516, hsd17b12b (133458786), hsd20b2 (133460296).
3-Hydroxyoctadecanoyl-CoA => (2E)-Octadecenoyl-CoA. 3-Hydroxyoctadecanoyl-CoA <=> (2E)-Octadecenoyl-CoA + H2O (R07760, EC 4.2.1.134). Catalysed by very-long-chain (3R)-3-hydroxyacyl-CoA dehydratase: hacd4 (133420701), hacd1 (133423678), hacd3 (133444202), hacd2 (133445742), 133458259.
NADPH + H+ + (2E)-Octadecenoyl-CoA => Stearoyl-CoA. (2E)-Octadecenoyl-CoA + NADPH + H+ <=> Stearoyl-CoA + NADP+ (R07761, EC 1.3.1.93). Catalysed by very-long-chain enoyl-CoA reductase: tecra (133422371), tecrl2a (133423232), tecrb (133443821).
Stearoyl-CoA => Oleoyl-CoA. Stearoyl-CoA + 2 Ferrocytochrome b5 + Oxygen + 2 H+ <=> Oleoyl-CoA + 2 Ferricytochrome b5 + 2 H2O (R02222, EC 1.14.19.1). Catalysed by stearoyl-CoA desaturase (Delta-9 desaturase): scd (133419857), scdb (133463201).
Oleoyl-CoA => (9Z)-Octadecenoic acid. Oleoyl-CoA + H2O <=> CoA + (9Z)-Octadecenoic acid (R08176, EC 3.1.2.2). Catalysed by acyl-coenzyme A thioesterase 1/2/4: 133452500; acyl-coenzyme A thioesterase 7: acot7.
gamma-Linolenoyl-CoA => (6Z,9Z,12Z)-Octadecatrienoic acid. gamma-Linolenoyl-CoA + H2O <=> CoA + (6Z,9Z,12Z)-Octadecatrienoic acid (R08181, EC 3.1.2.2). Catalysed by acyl-coenzyme A thioesterase 1/2/4: 133452500; acyl-coenzyme A thioesterase 7: acot7.
Linoleoyl-CoA => Linoleate. Linoleoyl-CoA + H2O <=> CoA + Linoleate (R08177, EC 3.1.2.2). Catalysed by acyl-coenzyme A thioesterase 1/2/4: 133452500; acyl-coenzyme A thioesterase 7: acot7.
(9Z,12Z,15Z)-Octadecatrienoyl-CoA => (9Z,12Z,15Z)-Octadecatrienoic acid. (9Z,12Z,15Z)-Octadecatrienoyl-CoA + H2O <=> CoA + (9Z,12Z,15Z)-Octadecatrienoic acid (R08178, EC 3.1.2.2). Catalysed by acyl-coenzyme A thioesterase 1/2/4: 133452500; acyl-coenzyme A thioesterase 7: acot7.
Stearoyl-CoA => Octadecanoic acid. Stearoyl-CoA + H2O <=> CoA + Octadecanoic acid (R08174, EC 3.1.2.2). Catalysed by acyl-coenzyme A thioesterase 1/2/4: 133452500; acyl-coenzyme A thioesterase 7: acot7.
Eicosanoyl-CoA => Icosanoic acid. Eicosanoyl-CoA + H2O <=> CoA + Icosanoic acid (R08175, EC 3.1.2.2). Catalysed by acyl-coenzyme A thioesterase 1/2/4: 133452500.
(5Z,8Z,11Z,14Z,17Z)-Icosapentaenoyl-CoA => (5Z,8Z,11Z,14Z,17Z)-Icosapentaenoic acid. (5Z,8Z,11Z,14Z,17Z)-Icosapentaenoyl-CoA + H2O <=> CoA + (5Z,8Z,11Z,14Z,17Z)-Icosapentaenoic acid (R08179, EC 3.1.2.2). Catalysed by acyl-coenzyme A thioesterase 1/2/4: 133452500.
8,11,14-Eicosatrienoyl-CoA => Dihomo-gamma-linolenate. 8,11,14-Eicosatrienoyl-CoA + H2O <=> CoA + Dihomo-gamma-linolenate (R08182, EC 3.1.2.2). Catalysed by acyl-coenzyme A thioesterase 1/2/4: 133452500.
Arachidonyl-CoA => Arachidonate. Arachidonyl-CoA + H2O <=> CoA + Arachidonate (R08183, EC 3.1.2.2). Catalysed by acyl-coenzyme A thioesterase 1/2/4: 133452500.
Palmitoyl-CoA => Palmitoleoyl-CoA. Palmitoyl-CoA + 2 Ferrocytochrome b5 + Oxygen + 2 H+ <=> Palmitoleoyl-CoA + 2 Ferricytochrome b5 + 2 H2O (R12173, EC 1.14.19.1). Catalysed by stearoyl-CoA desaturase (Delta-9 desaturase): scd, scdb.

Other genes on the map:
133448682: bile acid-CoA:amino acid N-acyltransferase [K00659; EC 2.3.1.65, 3.1.2.27, 3.1.2.2]
elovl5 (133464040): elongation of very long chain fatty acids protein 5 [K10244; EC 2.3.1.199]
elovl1a (133452715): elongation of very long chain fatty acids protein 1 [K10247; EC 2.3.1.199]
elovl1b (133458338): elongation of very long chain fatty acids protein 1 [K10247; EC 2.3.1.199]
elovl4a (133426330): elongation of very long chain fatty acids protein 4 [K10249; EC 2.3.1.199]
elovl8a (133452058): elongation of very long chain fatty acids protein 4 [K10249; EC 2.3.1.199]
elovl8b (133458095): elongation of very long chain fatty acids protein 4 [K10249; EC 2.3.1.199]
133464512: elongation of very long chain fatty acids protein 4 [K10249; EC 2.3.1.199]
elovl7a (133450590): elongation of very long chain fatty acids protein 7 [K10250; EC 2.3.1.199]

Modules complete in this genome:
Fatty acid elongation in endoplasmic reticulum (M00415)
beta-Oxidation, peroxisome, VLCFA (M00861)
